A KEGG organism pathway
Organism: Ktedonosporobacter rubrisoli (Prokaryotes > Bacteria > Chloroflexota > Ktedonosporobacter)
Derived from the reference map by orthology, which does not show that the pathway is active here.

[Reaction sequence 1]
1) Nitrate <=> Nitrite. Nitrite + Acceptor + H2O <=> Nitrate + Reduced acceptor (R00798, EC 1.7.99.-). Catalysed by assimilatory nitrate reductase catalytic subunit: EPA93_24630.
2) Nitrite => Ammonia. Ammonia + 3 NAD+ + 2 H2O <=> Nitrite + 3 NADH + 3 H+ (R00787, EC 1.7.1.4). Catalysed by nitrite reductase [NAD(P)H] small subunit: EPA93_43945; nitrite reductase [NAD(P)H] large subunit: EPA93_43950. Alternatively: Ammonia + 3 NADP+ + 2 H2O <=> Nitrite + 3 NADPH + 3 H+ (R00789, EC 1.7.1.4). Catalysed by nitrite reductase [NAD(P)H] small subunit: EPA93_43945; nitrite reductase [NAD(P)H] large subunit: EPA93_43950.

[Further reactions]
Carbamoyl phosphate => Carbamate. ATP + Carbamate <=> ADP + Carbamoyl phosphate (R01395, EC 2.7.2.2). Catalysed by carbamate kinase: arcC (EPA93_45030).
Ammonia => L-Glutamine. ATP + L-Glutamate + Ammonia <=> ADP + Orthophosphate + L-Glutamine (R00253, EC 6.3.1.2). Catalysed by glutamine synthetase: EPA93_45195, glnA (EPA93_18930), EPA93_33215, EPA93_11090, EPA93_03085, EPA93_29740, EPA93_35115, EPA93_39380.
L-Glutamine => L-Glutamate. 2 L-Glutamate + 2 Oxidized ferredoxin <=> L-Glutamine + 2-Oxoglutarate + 2 Reduced ferredoxin + 2 H+ (R00021, EC 1.4.7.1). Catalysed by glutamate synthase (ferredoxin): gltB (EPA93_24905).
L-Glutamate <=> Ammonia. L-Glutamate + NAD+ + H2O <=> 2-Oxoglutarate + Ammonia + NADH + H+ (R00243, EC 1.4.1.3). Catalysed by glutamate dehydrogenase (NAD(P)+): EPA93_30755.
L-Glutamate <=> Ammonia. L-Glutamate + NADP+ + H2O <=> 2-Oxoglutarate + Ammonia + NADPH + H+ (R00248, EC 1.4.1.3). Catalysed by glutamate dehydrogenase (NAD(P)+): EPA93_30755.
CO2 => HCO3-. HCO3- + H+ <=> CO2 + H2O (R10092, EC 4.2.1.1). Catalysed by carbonic anhydrase: EPA93_26760, EPA93_09900.
2-Nitropropane => Nitrite. Ethylnitronate + Oxygen + Reduced FMN <=> Acetaldehyde + Nitrite + FMN + H2O (R00025, EC 1.13.12.16). Catalysed by nitronate monooxygenase: EPA93_28755.
Formamide => Ammonia + Formate. Formamide + H2O <=> Formate + Ammonia (R00524, EC 3.5.1.49). Catalysed by formamidase: EPA93_30490.
Nitrile => Ammonia. Nitrile + 2 H2O <=> Carboxylate + Ammonia (R00540, EC 3.5.5.1). Catalysed by nitrilase: EPA93_39425, EPA93_16070.

The pathway described above: Nitrogen metabolism - Ktedonosporobacter rubrisoli
KEGG pathway kbs00910
Class: Metabolism > Energy metabolism

[Modules complete in this genome]
Assimilatory nitrate reduction, nitrate => ammonia (M00531)
